Hydrogen sulfide biosynthesis in Plasticicumulans acidivorans

Class: Sulfur metabolism. Proteins placed by automatic annotation (unreviewed entries).

Sub-pathway: sulfite from sulfate
Step 1 of 3: sulfate adenylyltransferase (EC 2.7.7.4); adenylyl-sulfate kinase (EC 2.7.1.25). Genes: cysC (C7443_110135, A0A317MS07)
  sulfate + ATP + H(+) = adenosine 5'-phosphosulfate + diphosphate [RHEA:18133]
  adenosine 5'-phosphosulfate + ATP = 3'-phosphoadenylyl sulfate + ADP + H(+) [RHEA:24152]
Step 3 of 3: phosphoadenylyl-sulfate reductase (thioredoxin) (EC 1.8.4.8). Genes: cysH (C7443_105181, A0A317MV02)
  [thioredoxin]-disulfide + sulfite + adenosine 3',5'-bisphosphate + 2 H(+) = [thioredoxin]-dithiol + 3'-phosphoadenylyl sulfate [RHEA:11724]
